# Methane metabolism - Roseobacter denitrificans
KEGG pathway rde00680
Organism: Roseobacter denitrificans (Prokaryotes > Bacteria > Alphaproteobacteria > Roseobacter)
Derived from the reference map by orthology, which does not show that the pathway is active here.
Class: Metabolism > Energy metabolism

Serine biosynthesis, glycerate-3P => serine (module M00020, complete in this genome)
1. 3-Phospho-D-glycerate => 3-Phosphonooxypyruvate. 3-Phospho-D-glycerate + NAD+ <=> 3-Phosphonooxypyruvate + NADH + H+ (R01513, EC 1.1.1.95). Catalysed by D-3-phosphoglycerate dehydrogenase / 2-oxoglutarate reductase: serA (RD1_0197), serA (RD1_3633).
2. 3-Phosphonooxypyruvate => O-Phospho-L-serine. O-Phospho-L-serine + 2-Oxoglutarate <=> 3-Phosphonooxypyruvate + L-Glutamate (R04173, EC 2.6.1.52). Catalysed by phosphoserine aminotransferase: serC (RD1_0196).
3. O-Phospho-L-serine => L-Serine. O-Phospho-L-serine + H2O <=> L-Serine + Orthophosphate (R00582, EC 3.1.3.3). Catalysed by phosphoserine phosphatase: serB (RD1_0195).

Formaldehyde assimilation, serine pathway (module M00346, partly present)
1. Glycine => L-Serine. 5,10-Methylenetetrahydrofolate + Glycine + H2O <=> Tetrahydrofolate + L-Serine (R00945, EC 2.1.2.1). Catalysed by glycine hydroxymethyltransferase: glyA (RD1_3991), glyA (RD1_4249), glyA (RD1_1165).
2. L-Serine => Hydroxypyruvate. L-Serine + Glyoxylate <=> Hydroxypyruvate + Glycine (R00588, EC 2.6.1.45). Catalysed by alanine-glyoxylate transaminase / serine-glyoxylate transaminase / serine-pyruvate transaminase: sgaA (RD1_1750), sgaA (RD1_2892).
3. Hydroxypyruvate => D-Glycerate. Reaction R01388. No gene is listed for this step.
4. D-Glycerate => 2-Phospho-D-glycerate. D-Glycerate + ATP <=> 2-Phospho-D-glycerate + ADP (R08572, EC 2.7.1.165). Catalysed by glycerate 2-kinase: RD1_4241, ttuD (RD1_1981).
5. 2-Phospho-D-glycerate <=> Phosphoenolpyruvate. 2-Phospho-D-glycerate <=> Phosphoenolpyruvate + H2O (R00658, EC 4.2.1.11). Catalysed by enolase 1/2/3: eno (RD1_3142).
6. Phosphoenolpyruvate => Oxaloacetate. Orthophosphate + Oxaloacetate <=> H2O + Phosphoenolpyruvate + CO2 (R00345, EC 4.1.1.31). Catalysed by phosphoenolpyruvate carboxylase: ppc (RD1_4248).
7. Oxaloacetate => (S)-Malate. (S)-Malate + NAD+ <=> Oxaloacetate + NADH + H+ (R00342, EC 1.1.1.37). Catalysed by malate dehydrogenase: mdh (RD1_1617).
8. (S)-Malate => L-Malyl-CoA. ATP + (S)-Malate + CoA <=> ADP + Orthophosphate + L-Malyl-CoA (R01256, EC 6.2.1.9). Catalysed by malate-CoA ligase subunit alpha: mtkB (RD1_4246), mtkB (RD1_1163); malate-CoA ligase subunit beta: mtkA (RD1_1162).
9. L-Malyl-CoA => Glyoxylate. L-Malyl-CoA <=> Acetyl-CoA + Glyoxylate (R00473, EC 4.1.3.24). Catalysed by malyl-CoA/(S)-citramalyl-CoA lyase: mclA (RD1_4242), mclA (RD1_1160), citE (RD1_1001).
10. Glyoxylate => Glycine. Reaction R00588 (sgaA), as in step 2 of module M00346.

Further reactions
Acetate <=> Acetyl phosphate. ATP + Acetate <=> ADP + Acetyl phosphate (R00315, EC 2.7.2.1). Catalysed by acetate kinase: ackA (RD1_3831).
Acetyl phosphate <=> Acetyl-CoA. Acetyl-CoA + Orthophosphate <=> CoA + Acetyl phosphate (R00230, EC 2.3.1.8). Catalysed by phosphate acetyltransferase: pta (RD1_0821).
Acetate <=> Acetyl-CoA. ATP + Acetate + CoA <=> AMP + Diphosphate + Acetyl-CoA (R00235, EC 6.2.1.1). Catalysed by acetyl-CoA synthetase: acsA (RD1_2332), acsA (RD1_1117).
(2R)-3-Sulfolactate => 3-Sulfopyruvate. (2R)-3-Sulfolactate + NAD+ <=> 3-Sulfopyruvate + NADH + H+ (R07136, EC 1.1.1.37). Catalysed by malate dehydrogenase: mdh.
3-Sulfopyruvate => Sulfoacetaldehyde. 3-Sulfopyruvate <=> Sulfoacetaldehyde + CO2 (R05774, EC 4.1.1.79). Catalysed by sulfopyruvate decarboxylase subunit alpha: RD1_3812; sulfopyruvate decarboxylase subunit beta: bcpC (RD1_3813).
Trimethylamine => 2-(Methylthio)ethanesulfonate. Trimethylamine + Coenzyme M <=> 2-(Methylthio)ethanesulfonate + Dimethylamine (R09124, EC 2.1.1.250). Catalysed by trimethylamine---corrinoid protein Co-methyltransferase: RD1_1344, RD1_3188, RD1_2777, RD1_2530.
Glycerone phosphate <=> D-Fructose 1,6-bisphosphate. D-Fructose 1,6-bisphosphate <=> Glycerone phosphate + D-Glyceraldehyde 3-phosphate (R01068, EC 4.1.2.13). Catalysed by fructose-bisphosphate aldolase, class I: fda (RD1_2270); fructose-bisphosphate aldolase, class II: fba (RD1_0218).
D-Fructose 1,6-bisphosphate => D-Fructose 6-phosphate. D-Fructose 1,6-bisphosphate + H2O <=> D-Fructose 6-phosphate + Orthophosphate (R00762, EC 3.1.3.11). Catalysed by fructose-1,6-bisphosphatase II / sedoheptulose-1,7-bisphosphatase: glpX (RD1_2537).
Methanol => Formaldehyde. Methanol + 2 Ferricytochrome cL <=> Formaldehyde + 2 Ferrocytochrome cL + 2 H+ (R01146, EC 1.1.2.10). Catalysed by lanthanide-dependent methanol dehydrogenase: moxF (RD1_0890).
L-Serine => 5,10-Methylenetetrahydromethanopterin. L-Serine + 5,6,7,8-Tetrahydromethanopterin <=> 5,10-Methylenetetrahydromethanopterin + Glycine + H2O (R09099, EC 2.1.2.1). Catalysed by glycine hydroxymethyltransferase: glyA.
2-Phospho-D-glycerate <=> 3-Phospho-D-glycerate (R01518, EC 5.4.2.12). Catalysed by 2,3-bisphosphoglycerate-independent phosphoglycerate mutase: gpmI (RD1_0335).
Formate => CO2. Formate + NAD+ <=> H+ + CO2 + NADH (R00519, EC 1.17.1.9). Catalysed by formate dehydrogenase major subunit: fdhA (RD1_4234), fdhA (RD1_2897); formate dehydrogenase iron-sulfur subunit: fdhB (RD1_2896); formate dehydrogenase subunit gamma: fdhI (RD1_2895); formate dehydrogenase beta subunit: fdhB (RD1_4233).
Coenzyme F420 => Reduced coenzyme F420. Coenzyme F420 + Hydrogen <=> Reduced coenzyme F420 (R03025, EC 1.12.98.1). Catalysed by coenzyme F420 hydrogenase subunit beta: RD1_3988.
S-(Hydroxymethyl)glutathione => S-Formylglutathione. S-(Hydroxymethyl)glutathione + NAD+ <=> S-Formylglutathione + NADH + H+ (R06983, EC 1.1.1.284). Catalysed by S-(hydroxymethyl)glutathione dehydrogenase / alcohol dehydrogenase: flhA (RD1_0887), flhA (RD1_3806).
S-Formylglutathione => Formate. S-Formylglutathione + H2O <=> Formate + Glutathione (R00527, EC 3.1.2.12). Catalysed by S-formylglutathione hydrolase: RD1_0888, fghA (RD1_0320).
Methylamine => N-Methyl-L-glutamate. Methylamine + L-Glutamate <=> Ammonia + N-Methyl-L-glutamate (R01586, EC 2.1.1.21). Catalysed by methylamine---glutamate N-methyltransferase subunit A: RD1_4253; methylamine---glutamate N-methyltransferase subunit B: RD1_4252; methylamine---glutamate N-methyltransferase subunit C: RD1_4251.
N-Methyl-L-glutamate => Formaldehyde. N-Methyl-L-glutamate + Acceptor + H2O <=> L-Glutamate + Formaldehyde + Reduced acceptor (R00609, EC 1.5.99.5). Catalysed by methylglutamate dehydrogenase subunit A: soxB (RD1_0012), soxB (RD1_1788); methylglutamate dehydrogenase subunit B: soxD (RD1_0011), soxD (RD1_1789); methylglutamate dehydrogenase subunit C: soxA (RD1_0010), soxA (RD1_1790); methylglutamate dehydrogenase subunit D: soxG (RD1_0009), soxG (RD1_1791).
Dimethylamine => Methylamine. Dimethylamine + H2O + Electron-transferring flavoprotein <=> Methylamine + Formaldehyde + Reduced electron-transferring flavoprotein (R01588, EC 1.5.8.1). Catalysed by dimethylamine/trimethylamine dehydrogenase: tmd (RD1_4141).
Trimethylamine => Dimethylamine. Trimethylamine + H2O + Electron-transferring flavoprotein <=> Dimethylamine + Formaldehyde + Reduced electron-transferring flavoprotein (R02511, EC 1.5.8.2). Catalysed by dimethylamine/trimethylamine dehydrogenase: tmd.
Trimethylamine => Trimethylamine N-oxide. Trimethylamine + NADPH + H+ + Oxygen <=> Trimethylamine N-oxide + NADP+ + H2O (R05623, EC 1.14.13.148). Catalysed by trimethylamine monooxygenase: RD1_0632.
Trimethylamine N-oxide => Trimethylamine. Trimethylamine + 2 Ferricytochrome c + H2O <=> Trimethylamine N-oxide + 2 Ferrocytochrome c + 2 H+ (R02560, EC 1.7.2.3). Catalysed by trimethylamine-N-oxide reductase (cytochrome c): dmsA (RD1_3664).

Modules complete in this genome
Serine biosynthesis, glycerate-3P => serine (M00020)
